A KEGG organism pathway
Organism: Anser cygnoides (swan goose) (Eukaryotes > Animals > Birds > Anseriformes)
Projected from a reference pathway through KEGG orthologs, so not all of it need apply to this organism.

Genes:
* POLE (106047461): DNA polymerase epsilon catalytic subunit A [K02324; EC 2.7.7.7]
* POLE2 (106046977): DNA polymerase epsilon subunit 2 isoform X1 [K02325; EC 2.7.7.7]
* POLE3 (106037147): DNA polymerase epsilon subunit 3 [K02326; EC 2.7.7.7]
* POLD2 (125181000): DNA polymerase delta subunit 2 [K02328]
* POLB (106044369): DNA polymerase beta isoform X1 [K02330; EC 2.7.7.7, 4.2.99.-]
* POLG (106036491): DNA polymerase subunit gamma-1 [K02332; EC 2.7.7.7]
* POLG2 (106034730): DNA polymerase gamma 2 [K02333]
* POLD3 (106042365): DNA polymerase delta subunit 3 [K03504]
* POLE4 (125184485): DNA polymerase epsilon subunit 4 [K03506; EC 2.7.7.7]
* POLL (106035621): DNA polymerase lambda isoform X3 [K03512; EC 2.7.7.7, 4.2.99.-]
* MUTYH (106032956): adenine DNA glycosylase isoform X2 [K03575; EC 3.2.2.31]
* UNG (106031395): uracil-DNA glycosylase [K03648; EC 3.2.2.27]
* MPG (106033421): DNA-3-methyladenine glycosylase [K03652; EC 3.2.2.21]
* OGG1 (125183881): N-glycosylase/DNA lyase [K03660; EC 3.2.2.-, 4.2.99.18]
* FEN1 (106048300): flap endonuclease 1 [K04799; EC 3.1.-.-]
* PCNA (106047662): proliferating cell nuclear antigen [K04802]
* PARG (106032049): poly(ADP-ribose) glycohydrolase isoform X1 [K07759; EC 3.2.1.143]
* NEIL1 (106044231): endonuclease 8-like 1 isoform X1 [K10567; EC 3.2.2.-, 4.2.99.18]
* NEIL2 (106038132): endonuclease 8-like 2 [K10568; EC 3.2.2.-, 4.2.99.18]
* NEIL3 (106041778): endonuclease 8-like 3 isoform X1 [K10569; EC 3.2.2.-, 4.2.99.18]
* 106049362: DNA ligase 1 [K10747; EC 6.5.1.1, 6.5.1.6, 6.5.1.7]
* 136789369: DNA ligase 1-like [K10747; EC 6.5.1.1, 6.5.1.6, 6.5.1.7]
* RFC1 (106039103): replication factor C subunit 1 isoform X4 [K10754]
* RFC4 (106032160): replication factor C subunit 4 [K10755]
* RFC2 (106041502): replication factor C subunit 2 [K10755]
* RFC3 (106041161): replication factor C subunit 3 [K10756]
* RFC5 (106045521): replication factor C subunit 5 [K10756]
* NTHL1 (106032148): endonuclease III-like protein 1 [K10773; EC 3.2.2.-, 4.2.99.18]
* LIG3 (106041446): DNA ligase 3 [K10776; EC 6.5.1.1]
* PARP4 (106040404): protein mono-ADP-ribosyltransferase PARP4 isoform X1 [K10798; EC 2.4.2.-]
* PARP3 (106042808): LOW QUALITY PROTEIN: protein mono-ADP-ribosyltransferase PARP3 [K10798; EC 2.4.2.-]
* MBD4 (106036698): methyl-CpG-binding domain protein 4 [K10801; EC 3.2.2.-]
* HMGB1 (106041136): high mobility group protein B1 [K10802]
* XNDC1N (106029430): protein XNDC1N [K10803]
* TDP1 (106036763): tyrosyl-DNA phosphodiesterase 1 [K10862; EC 3.1.4.-]
* APTX (106040205): aprataxin [K10863; EC 3.6.1.70, 3.6.1.71, 3.6.1.72]
* ADPRS (106037931): ADP-ribosylhydrolase ARH3 isoform X1 [K11687; EC 3.2.1.143]
* TDG (106035893): G/T mismatch-specific thymine DNA glycosylase [K20813; EC 3.2.2.29]
* PARP1 (106031631): poly [ADP-ribose] polymerase 1 [K24070; EC 2.4.2.30]

This pathway is Base excision repair - Anser cygnoides (swan goose).
KEGG pathway acyg03410
Class: Genetic Information Processing > Replication and repair
